Protoheme biosynthesis in Vreelandella andesensis

Class: Porphyrin-containing compound metabolism. Proteins placed by automatic annotation (unreviewed entries).

Sub-pathway: protoheme from protoporphyrin-IX
Step 1 of 1: protoporphyrin ferrochelatase (EC 4.98.1.1); coproporphyrin ferrochelatase (EC 4.99.1.9). Genes: hemH (ELY33_06450, A0A433KR04)
  heme b + 2 H(+) = protoporphyrin IX + Fe(2+) [RHEA:22584]
  Fe-coproporphyrin III + 2 H(+) = coproporphyrin III + Fe(2+) [RHEA:49572]

Not placed at a step:
Other members. Genes: ELY33_10390 (A0A3S0WIY5)
